Carbohydrate-active enzymes of one genome, by CAZy family (locus or protein name [GenBank protein]).
Glycoside Hydrolases (GH) in 66 proteins; GlycosylTransferases (GT) in 21 proteins; Carbohydrate Esterases (CE) in 2 proteins; Carbohydrate-Binding Modules (CBM) in 8 proteins

GH2 (2): NHG16_02760 (fragment) [XNK42592.1]; NHG16_03265 [XNK42685.1]
GH3 (5): NHG16_06015 [XNK41431.1]; NHG16_09570 (fragment) [XNK43067.1]; NHG16_07325 [XNK41675.1]; NHG16_03000 [XNK42638.1]; NHG16_07270 [XNK41664.1]
GH5 (2): NHG16_06020 [XNK41432.1]; NHG16_07305 [XNK41671.1]
GH13 (10): NHG16_01205 [XNK42313.1]; NHG16_00545 (fragment) [XNK42198.1]; NHG16_09360 [XNK42039.1]; NHG16_00530 [XNK42195.1]; NHG16_00500 (GtfA) [XNK42189.1]; NHG16_09655 [XNK42090.1]; NHG16_03700 [XNK42760.1]; NHG16_08530 (fragment) [XNK41895.1]; NHG16_00550 (fragment) [XNK42199.1]; NHG16_09350 [XNK43064.1]
GH20 (1): NHG16_06720 [XNK41557.1]
GH25+CBM13 (1): NHG16_09010 [XNK41979.1]
GH27 (1): NHG16_09095 (fragment) [XNK43062.1]
GH30+CBM13 (1): NHG16_09185 [XNK42012.1]
GH31 (3): NHG16_06710 [XNK41555.1]; NHG16_04230 [XNK42853.1]; NHG16_00565 [XNK42202.1]
GH32 (1): NHG16_06430 [XNK41504.1]
GH36 (2): NHG16_09420 [XNK42051.1]; NHG16_09355 [XNK42038.1]
GH38 (2): NHG16_06040 [XNK41436.1]; NHG16_06045 [XNK41437.1]
GH42 (2): NHG16_01865 [XNK42429.1]; NHG16_02270 [XNK42505.1]
GH43 (7): NHG16_07615 [XNK41731.1]; NHG16_09230 [XNK42020.1]; NHG16_09250 [XNK42024.1]; NHG16_01030 [XNK42281.1]; NHG16_09240 [XNK42022.1]; NHG16_09235 [XNK42021.1]; NHG16_09180 [XNK42011.1]
GH43+CBM91 (1): NHG16_07620 [XNK41732.1]
GH43+GH43 (2): NHG16_09245 [XNK42023.1]; NHG16_09225 [XNK42019.1]
GH51 (4): NHG16_08095 [XNK41818.1]; NHG16_02435 [XNK42535.1]; NHG16_02280 [XNK42506.1]; NHG16_00485 [XNK42186.1]
GH77 (2): NHG16_00540 (MalQ) [XNK42197.1]; NHG16_08295 (MalQ) [XNK41857.1]
GH85 (2): NHG16_06005 (fragment) [XNK41429.1]; NHG16_06010 (fragment) [XNK41430.1]
GH101+CBM32 (1): NHG16_00835 [XNK42248.1]
GH112 (1): NHG16_07955 (GnpA) [XNK41792.1]
GH120 (1): NHG16_07605 [XNK41729.1]
GH121 (1): NHG16_01025 [XNK42280.1]
GH125 (1): NHG16_05990 [XNK41426.1]
GH127 (2): NHG16_01020 (Hypba1) [XNK42279.1]; NHG16_09110 [XNK41998.1]
GH129 (1): NHG16_04090 [XNK42833.1]
GH172 (2): NHG16_02360 [XNK42522.1]; NHG16_09380 [XNK42043.1]
GH184 (1): NHG16_03765 [XNK42773.1]
GHnc (1): NHG16_01970 [XNK42447.1]
GT2 (11): NHG16_07760 [XNK41758.1]; NHG16_00370 (fragment) [XNK42168.1]; NHG16_08910 (fragment) [XNK41962.1]; NHG16_09520 [XNK42069.1]; NHG16_00940 [XNK42265.1]; NHG16_06785 [XNK41570.1]; NHG16_08885 [XNK41958.1]; NHG16_09025 (fragment) [XNK41982.1]; NHG16_08880 [XNK41957.1]; NHG16_09020 [XNK41981.1]; NHG16_07770 [XNK41760.1]
GT4 (3): NHG16_08890 [XNK41959.1]; NHG16_02625 [XNK42570.1]; NHG16_04100 (GlgA) [XNK42835.1]
GT28 (1): NHG16_06125 [XNK41450.1]
GT35 (1): NHG16_00225 [XNK42141.1]
GT51 (2): NHG16_02025 [XNK42458.1]; NHG16_00735 [XNK42232.1]
GT119 (2): NHG16_06130 (FtsW) [XNK41451.1]; NHG16_00275 [XNK42151.1]
GTnc (1): NHG16_03110 [XNK42657.1]
CE9 (1): NHG16_05945 [XNK41417.1]
CEnc (1): NHG16_00045 [XNK42113.1]
CBM48+GH13 (3): NHG16_03240 (GlgX) [XNK43014.1]; NHG16_03150 (GlgB) [XNK42665.1]; NHG16_08280 (GlgX) [XNK41854.1]
CBM50 (1): NHG16_06190 [XNK41463.1]

This is Bifidobacterium longum TLL-48-HuF4.